One subsystem of EMBL GEMs Saccharopolyspora spinosa NRRL 18395, a genome-scale metabolic model of Saccharopolyspora spinosa NRRL 18395: 13 reactions and 24 genes.
The model file names no subsystems; reactions are grouped by the subsystem or pathway that their identifiers have in BiGG, VMH, KEGG or MetaCyc, so a group may be only a fragment of its pathway.

1. Aspartate kinase, EC 2.7.2.4
   L-Aspartate + ATP <-> 4-Phospho-L-aspartate + ADP  (cytosol)
   Genes: WP_029534806.1

2. Aspartate-semialdehyde dehydrogenase, EC 1.2.1.11
   L-Aspartate 4-semialdehyde + NADP+ + Phosphate <-> 4-Phospho-L-aspartate + H+ + NADPH  (cytosol)
   Genes: WP_010307733.1

3. L-allo-threonine dehydrogenase, EC 1.1.1.381
   L-Allo-threonine + NADP+ <-> L-2-Amino-3-oxobutanoate + H+ + NADPH  (cytosol)
   Genes: WP_010311954.1 or WP_010312789.1 or WP_083822178.1

4. Homoserine dehydrogenase (NADPH), EC 1.1.1.3
   L-Homoserine + NADP+ <-> L-Aspartate 4-semialdehyde + H+ + NADPH  (cytosol)
   Genes: WP_010305197.1 or WP_010310574.1 or WP_029534806.1

5. Dihydrodipicolinate synthase
   L-Aspartate 4-semialdehyde + Pyruvate -> 2,3-Dihydrodipicolinate + H+ + 2 H2O  (cytosol)
   Genes: WP_010306405.1 or WP_010308379.1 or WP_010314850.1 or WP_010694368.1

6. Dihydrodipicolinate reductase (NADPH), EC 1.3.1.26
   2,3-Dihydrodipicolinate + H+ + NADPH -> NADP+ + 2,3,4,5-Tetrahydrodipicolinate  (cytosol)
   Genes: WP_010306356.1

7. Tetrahydrodipicolinate succinylase, EC 2.3.1.117
   H2O + Succinyl-CoA + 2,3,4,5-Tetrahydrodipicolinate -> CoA + N-Succinyl-2-L-amino-6-oxoheptanedioate  (cytosol)
   Genes: WP_010694165.1

8. Succinyldiaminopimelate transaminase, EC 2.6.1.17
   2-Oxoglutarate + N-Succinyl-LL-2,6-diaminoheptanedioate <-> L-Glutamate + N-Succinyl-2-L-amino-6-oxoheptanedioate  (cytosol)
   Genes: WP_010694169.1 or WP_029535853.1

9. Homoserine kinase, EC 2.7.1.39
   ATP + L-Homoserine -> ADP + H+ + O-Phospho-L-homoserine  (cytosol)
   Genes: WP_010305203.1

10. Threonine synthase, EC 4.2.3.1
   H2O + O-Phospho-L-homoserine -> Phosphate + L-Threonine  (cytosol)
   Genes: WP_029534823.1 or WP_044576195.1

11. Succinyl-diaminopimelate desuccinylase, EC 3.5.1.18
   H2O + N-Succinyl-LL-2,6-diaminoheptanedioate -> LL-2,6-Diaminoheptanedioate + Succinate  (cytosol)
   Genes: WP_010694046.1 or WP_010694157.1 or WP_044574824.1

12. Diaminopimelate epimerase, EC 5.1.1.7
   LL-2,6-Diaminoheptanedioate <-> Meso-2,6-Diaminoheptanedioate  (cytosol)
   Genes: WP_010695214.1

13. Diaminopimelate decarboxylase, EC 4.1.1.20
   Meso-2,6-Diaminoheptanedioate + H+ -> CO2 + L-Lysine  (cytosol)
   Genes: WP_010305194.1 or WP_010314153.1

Genes: WP_010307733.1, WP_029534806.1, WP_010311954.1, WP_010312789.1, WP_083822178.1, WP_010305194.1, WP_010314153.1, WP_010695214.1, WP_010306356.1, WP_010306405.1, WP_010308379.1, WP_010314850.1, WP_010694368.1, WP_010305197.1, WP_010310574.1, WP_010305203.1, WP_010694046.1, WP_010694157.1, WP_044574824.1, WP_010694169.1, WP_029535853.1, WP_010694165.1, WP_029534823.1, WP_044576195.1

Subsystem: Threonine and Lysine Metabolism